XMP biosynthesis via de novo pathway in Cognatishimia maritima

Class: Purine metabolism. Proteins placed by automatic annotation (unreviewed entries).

Sub-pathway: XMP from IMP
Step 1 of 1: IMP dehydrogenase (EC 1.1.1.205). Genes: guaB (SAMN04488044_0412, A0A1M5IR21)
  IMP + NAD(+) + H2O = XMP + NADH + H(+) [RHEA:11708]
